One subsystem of EMBL GEMs Hydrogenophaga intermedia S1, a genome-scale metabolic model of Hydrogenophaga intermedia S1: 3 reactions and 4 genes.
The model file names no subsystems; reactions are grouped by the subsystem or pathway that their identifiers have in BiGG, VMH, KEGG or MetaCyc, so a group may be only a fragment of its pathway.

1. Acetyl-CoA synthase (propionate), EC 6.2.1.17
   ATP + Coenzyme A + Propionate (n-C3:0) => AMP + Propanoyl-CoA + Diphosphate  (cytosol)
   Genes: WP_035621461.1 or WP_081921956.1

2. Propionyl-CoA carboxylase, EC 6.4.1.3
   ATP + Bicarbonate + Propanoyl-CoA => ADP + H+ + (S)-Methylmalonyl-CoA + Phosphate  (cytosol)
   Genes: WP_009519828.1

3. (S)-Methylmalonate semialdehyde:NAD+ oxidoreductase (CoA-propanoylating), EC 1.2.1.27
   Coenzyme A + Nicotinamide adenine dinucleotide + (S)-Methylmalonate semialdehyde => CO2 + Nicotinamide adenine dinucleotide - reduced + Propanoyl-CoA  (cytosol)
   Genes: WP_009519400.1

Genes: WP_035621461.1, WP_081921956.1, WP_009519400.1, WP_009519828.1

Subsystem: Propanoate metabolism